# Protein homeostasis > protein quality control > ER Quality Control (ERQC) machinery > calnexin/calreticulin chaperone system > alpha-1,2 exomannosidase (MNL)

Organism: Salvia bowleyana
Source: MapMan bin assignment (PLAZA 5.0)

Genes assigned to this bin (1):
- SalBow2G2992

Identifier: 19.1.1.1.4
Parent bin: Protein homeostasis > protein quality control > ER Quality Control (ERQC) machinery > calnexin/calreticulin chaperone system
